Protein translocation > mitochondrion > inner mitochondrion membrane TIM22 insertion system > component Tim13
Sorghum bicolor, MapMan bin assignment (PLAZA 5.0)

Identifier: 23.2.4.5
Parent bin: Protein translocation > mitochondrion > inner mitochondrion membrane TIM22 insertion system

Genes assigned to this bin (1):
- LOC8076026 (mitochondrial import inner membrane translocase subunit Tim13)
